Gut microbiome atlas model msp_1233: Lysine biosynthesis
Organism: unclassified RF39 Mollicutes (metagenomic species pangenome msp_1233)
10 reactions.
The model file names no subsystems; reactions are grouped by the subsystem or pathway that their identifiers have in BiGG, VMH, KEGG or MetaCyc, so a group may be only a fragment of its pathway.

- 2-Oxoglutarate + L-2-Aminoadipate ⇌ L-Glutamate + 2-Oxoadipate in the cytosol. L-2-Aminoadipate:2-oxoglutarate aminotransferase (EC 2.6.1.39), no gene assigned.
- 2-Oxoglutarate + N-acetyl-LL-2,6-diaminopimelate ⇌ L-Glutamate + L-2-Acetamido-6-oxopimelate in the cytosol. Acetyl-L,L-diaminopimelate aminotransferase (EC 2.6.1.-), no gene assigned.
- H2O + Acetyl-CoA + tetrahydrodipicolinate ⇌ CoA + L-2-Acetamido-6-oxopimelate in the cytosol. Acetyl-CoA:L-2,3,4,5-tetrahydrodipicolinate N2-acetyltransferase (EC 2.3.1.89), no gene assigned.
- H2O + N-acetyl-LL-2,6-diaminopimelate → Acetate + LL-2,6-Diaminopimelate in the cytosol. N6-Acetyl-LL-2,6-diaminoheptanedioate amidohydrolase (EC 3.5.1.47), no gene assigned.
- LL-2,6-Diaminopimelate ⇌ meso-2,6-Diaminopimelate in the cytosol. LL-2,6-Diaminoheptanedioate 2-epimerase (EC 5.1.1.7), no gene assigned.
- H+ + meso-2,6-Diaminopimelate → CO2 + L-Lysine in the cytosol. meso-2,6-Diaminoheptanedioate carboxy-lyase (EC 4.1.1.20), no gene assigned.
- ATP + meso-2,6-Diaminopimelate + UDP-N-acetylmuramoyl-L-alanyl-D-glutamate → ADP + Phosphate + H+ + UDP-N-acetylmuramoyl-L-alanyl-D-gamma-glutamyl-meso-2-6-diaminopimelate in the cytosol. UDP-N-acetylmuramoyl-L-alanyl-D-glutamate:meso-2,6- (EC 6.3.2.13), no gene assigned.
- ATP + Ala-Ala + UDP-N-acetylmuramoyl-L-alanyl-D-gamma-glutamyl-meso-2-6-diaminopimelate → ADP + Phosphate + H+ + UDP-N-acetylmuramoyl-L-alanyl-D-glutamyl-6-carboxy-L-lysyl-D-alanyl- D-alanine in the cytosol. UDP-N-acetylmuramoyl-L-alanyl-D-glutamyl-meso-2,6- (EC 6.3.2.10, 6.3.2.15), no gene assigned.
- NAD + tetrahydrodipicolinate ⇌ NADH + H+ + Dihydrodipicolinate in the cytosol. 2,3,4,5-Tetrahydrodipicolinate:NAD+ oxidoreductase (EC 1.3.1.26), no gene assigned.
- NADP + tetrahydrodipicolinate ⇌ NADPH + H+ + Dihydrodipicolinate in the cytosol. 2,3,4,5-Tetrahydrodipicolinate:NADP+ oxidoreductase (EC 1.3.1.26), no gene assigned.